A KEGG organism pathway
Organism: Gimesia panareensis (Prokaryotes > Bacteria > Planctomycetota > Gimesia)
Genes are placed on KEGG's reference pathway by orthology. The organism may not use every step.

[Reactions]
  2-Oxo-3-hydroxy-4-phosphobutanoate <=> O-Phospho-4-hydroxy-L-threonine. O-Phospho-4-hydroxy-L-threonine + 2-Oxoglutarate <=> 2-Oxo-3-hydroxy-4-phosphobutanoate + L-Glutamate (R05085, EC 2.6.1.52). Catalysed by phosphoserine aminotransferase: serC (Pan110_33580).
  3-Amino-2-oxopropyl phosphate => Pyridoxine phosphate. 3-Amino-2-oxopropyl phosphate + 1-Deoxy-D-xylulose 5-phosphate <=> Pyridoxine phosphate + Orthophosphate + 2 H2O (R05838, EC 2.6.99.2). Catalysed by pyridoxine 5-phosphate synthase: pdxJ (Pan110_39120).
  Pyridoxine phosphate => Pyridoxal phosphate. Pyridoxine phosphate + Oxygen <=> Hydrogen peroxide + Pyridoxal phosphate (R00278, EC 1.4.3.5). Catalysed by pyridoxamine 5'-phosphate oxidase: Pan110_08130.
  O-Phospho-4-hydroxy-L-threonine => 4-Hydroxy-L-threonine. O-Phospho-4-hydroxy-L-threonine + H2O <=> 4-Hydroxy-L-threonine + Orthophosphate (R05086, EC 4.2.3.1). Catalysed by threonine synthase: thrC_1 (Pan110_14910), thrC_2 (Pan110_17240), thrC_3 (Pan110_58550).
  Pyridoxine <=> Pyridoxal. Pyridoxine + Oxygen <=> Pyridoxal + Hydrogen peroxide (R01711, EC 1.4.3.5). Catalysed by pyridoxamine 5'-phosphate oxidase: Pan110_08130.
  Pyridoxamine phosphate => Pyridoxal phosphate. Pyridoxamine phosphate + H2O + Oxygen <=> Pyridoxal phosphate + Ammonia + Hydrogen peroxide (R00277, EC 1.4.3.5). Catalysed by pyridoxamine 5'-phosphate oxidase: Pan110_08130.
  Pyridoxamine <=> Pyridoxal. Pyridoxamine + H2O + Oxygen <=> Pyridoxal + Ammonia + Hydrogen peroxide (R01710, EC 1.4.3.5). Catalysed by pyridoxamine 5'-phosphate oxidase: Pan110_08130.

The pathway described above: Vitamin B6 metabolism - Gimesia panareensis
KEGG pathway gpn00750
Class: Metabolism > Metabolism of cofactors and vitamins
